One subsystem of 9749 (GEMsforTrophicLevels), a genome-scale metabolic model of Delphinapterus leucas: 4147 reactions and 582 genes (part 2 of 20).

154. Facilitated Diffusion
   L-carnitine [cytosol] + linoleic-carnitine [peroxisome] -> L-carnitine [peroxisome] + linoleic-carnitine [cytosol]
   Evidence: PMID 14598172, 1735445, 18406340, 1988962, 2351134, 2355017, 6361812, 7892212, 8132483

155. Transport of Linoleyl Carnitine, Sodium Symport, EC 3.1.1.4
   linoleic-carnitine [cytosol] + Na+ [cytosol] <-> Na+ [extracellular] + linoleic-carnitine [extracellular]

156. Transport of Linoleyl Carnitine, Diffusion
   linoleic-carnitine [cytosol] <-> linoleic-carnitine [extracellular]

157. Transport of Linoleyl Carnitine
   linoleic-carnitine [extracellular] <-> linoleic-carnitine [cytosol]

158. Facilitated Diffusion
   L-carnitine [cytosol] + arachidonyl-carnitine [peroxisome] -> arachidonyl-carnitine [cytosol] + L-carnitine [peroxisome]
   Evidence: PMID 14598172, 1735445, 18406340, 1988962, 2351134, 2355017, 6361812, 7892212, 8132483

159. Utilized Transport
   L-carnitine [endoplasmic reticulum] + oleate [cytosol] <-> L-carnitine [cytosol] + oleate [endoplasmic reticulum]
   Evidence: PMID 17466261

160. Utilized Transport
   L-carnitine [endoplasmic reticulum] + stearidonic acid [cytosol] <-> L-carnitine [cytosol] + stearidonic acid [endoplasmic reticulum]
   Evidence: PMID 17466261

161. Utilized Transport
   L-carnitine [endoplasmic reticulum] + linoleate [cytosol] <-> L-carnitine [cytosol] + linoleate [endoplasmic reticulum]
   Evidence: PMID 17466261

162. Utilized Transport
   gamma-linolenate [endoplasmic reticulum] + L-carnitine [cytosol] -> gamma-linolenate [cytosol] + L-carnitine [endoplasmic reticulum]
   Evidence: PMID 17466261

163. HMR_0403
   ATP [cytosol] + gamma-linolenate [cytosol] + H2O [cytosol] -> ADP [cytosol] + gamma-linolenate [extracellular] + H+ [cytosol] + Pi [cytosol]
   Genes: ABCA1
   Evidence: PMID 16858612

164. HMR_0400
   gamma-linolenate [extracellular] -> gamma-linolenate [cytosol]
   Genes: ENSDLEG00000000681 or SLC27A6 or SLC27A1 or LOC111164620 or FABP5 or FABP4 or SLC27A3 or FABP7 or SLC27A4 or FABP1 or FABP2 or FABP3
   Evidence: PMID 12883891, 12856180, 11023036, 1554704, 18021224, 4553030, 793184, 8725559, 8781017, 12739169

165. Utilized Transport
   L-carnitine [endoplasmic reticulum] + palmitolate [cytosol] <-> L-carnitine [cytosol] + palmitolate [endoplasmic reticulum]
   Evidence: PMID 17466261

166. Utilized Transport
   L-carnitine [cytosol] + linolenate [endoplasmic reticulum] -> L-carnitine [endoplasmic reticulum] + linolenate [cytosol]
   Evidence: PMID 17466261

167. HMR_0351
   ATP [cytosol] + H2O [cytosol] + linolenate [cytosol] -> ADP [cytosol] + H+ [cytosol] + linolenate [extracellular] + Pi [cytosol]
   Genes: ABCA1
   Evidence: PMID 16858612

168. HMR_0348
   linolenate [extracellular] -> linolenate [cytosol]
   Genes: ENSDLEG00000000681 or SLC27A6 or SLC27A1 or LOC111164620 or FABP5 or FABP4 or SLC27A3 or FABP7 or SLC27A4 or FABP1 or FABP2 or FABP3
   Evidence: PMID 12883891, 12856180, 11023036, 1554704, 18021224, 4553030, 793184, 8725559, 8781017, 12739169

169. Utilized Transport
   dihomo-gamma-linolenate [endoplasmic reticulum] + L-carnitine [cytosol] -> dihomo-gamma-linolenate [cytosol] + L-carnitine [endoplasmic reticulum]
   Evidence: PMID 17466261

170. HMR_0407
   ATP [cytosol] + dihomo-gamma-linolenate [cytosol] + H2O [cytosol] -> ADP [cytosol] + dihomo-gamma-linolenate [extracellular] + H+ [cytosol] + Pi [cytosol]
   Genes: ABCA1
   Evidence: PMID 16858612

171. HMR_0404
   dihomo-gamma-linolenate [extracellular] -> dihomo-gamma-linolenate [cytosol]
   Genes: ENSDLEG00000000681 or SLC27A6 or SLC27A1 or LOC111164620 or FABP5 or FABP4 or SLC27A3 or FABP7 or SLC27A4 or FABP1 or FABP2 or FABP3
   Evidence: PMID 12856180, 12883891, 11023036, 1554704, 18021224, 4553030, 793184, 8725559, 8781017, 12739169

172. Transport of Hexadecenoate (N-C16:1) via Carnitine Antiport, EC 2.7.8.27
   L-carnitine [extracellular] + palmitolate [cytosol] <-> L-carnitine [cytosol] + palmitolate [extracellular]
   Evidence: PMID 22041191

173. HMR_0225
   palmitolate [extracellular] -> palmitolate [cytosol]
   Genes: ENSDLEG00000000681 or SLC27A6 or SLC27A1 or LOC111164620 or FABP5 or FABP4 or SLC27A3 or FABP7 or SLC27A4 or FABP1 or FABP2 or FABP3
   Evidence: PMID 12856180, 12883891, 11023036, 1554704, 18021224, 4553030, 793184, 8725559, 8781017, 12739169

174. HMR_0231
   ATP [cytosol] + H2O [cytosol] + palmitolate [cytosol] -> ADP [cytosol] + H+ [cytosol] + palmitolate [extracellular] + Pi [cytosol]
   Genes: ABCA1
   Evidence: PMID 16858612

175. Transport of Octadecenoyl Coeznyme A into the Enterocytes
   2 oleate [cytosol] <-> 2 oleate [endoplasmic reticulum]
   Genes: FABP1
   Evidence: PMID 9555061, 9054409, 9082452

176. Palmitate Er Export
   palmitate [endoplasmic reticulum] -> palmitate [cytosol]

177. HMR_0224
   ATP [cytosol] + H2O [cytosol] + palmitate [cytosol] -> ADP [cytosol] + H+ [cytosol] + palmitate [extracellular] + Pi [cytosol]
   Genes: ABCA1
   Evidence: PMID 16858612

178. HMR_0216
   palmitate [extracellular] -> palmitate [cytosol]
   Genes: ENSDLEG00000000681 or SLC27A6 or SLC27A1 or LOC111164620 or FABP5 or FABP4 or SLC27A3 or FABP7 or SLC27A4 or FABP1 or FABP2 or FABP3
   Evidence: PMID 12883891, 12856180, 11023036, 1554704, 18021224, 4553030, 793184, 8725559, 8781017, 12739169

179. ATP-Binding Cassette (ABC) Tcdb:3.A.1.203.3
   ATP [cytosol] + H2O [cytosol] + palmitate [cytosol] -> ADP [cytosol] + H+ [cytosol] + palmitate [peroxisome] + Pi [cytosol]
   Genes: ABCD1
   Evidence: PMID 18619829

180. HMR_9678
   palmitate [peroxisome] -> palmitate [cytosol]

181. HMR_8939, EC 6.2.1.-
   Na+ [extracellular] + palmitate [extracellular] -> Na+ [cytosol] + palmitate [cytosol]
   Genes: SLC27A6 or SLC27A1 or SLC27A3 or SLC27A4

182. Transport of Hexadecanoate, EC 6.2.1.3
   ATP [cytosol] + CoA [cytosol] + palmitate [extracellular] -> AMP [cytosol] + palmitoyl-CoA [cytosol] + PPi [cytosol]
   Genes: SLC27A4
   Evidence: PMID 10518211, 20086080, 12856180

183. HMR_3011
   ATP [cytosol] + H2O [cytosol] + palmitoyl-CoA [cytosol] -> ADP [cytosol] + H+ [cytosol] + palmitoyl-CoA [peroxisome] + Pi [cytosol]
   Genes: DUSP9 or PNCK or SLC6A8 or BCAP31 or ABCD1 or PLXNB3 or SRPK3 or IDH3G or SSR4 or PDZD4 or L1CAM
   Evidence: PMID 18619829

184. Fatty Acid Intracellular Transport
   palmitoyl-CoA [cytosol] <-> palmitoyl-CoA [peroxisome]

185. Transport of Palmitoyl Coenzyme A
   2 palmitoyl-CoA [cytosol] <-> 2 palmitoyl-CoA [endoplasmic reticulum]
   Genes: FABP1
   Evidence: PMID 9555061, 9054409, 9082452

186. ATP-Binding Cassette (ABC) Tcdb:3.A.1.203.3
   arachidonate [cytosol] + ATP [cytosol] + H2O [cytosol] -> ADP [cytosol] + arachidonate [peroxisome] + H+ [cytosol] + Pi [cytosol]
   Genes: ABCD1
   Evidence: PMID 18619829

187. HMR_6214
   GSH [cytosol] + HCO3- [cytosol] + noradrenaline [extracellular] <-> GSH [extracellular] + HCO3- [extracellular] + noradrenaline [cytosol]
   Genes: LOC111176828 and SLCO1A2
   Evidence: PMID 14579113

188. HMR_6215
   GSH [cytosol] + HCO3- [cytosol] + serotonin [extracellular] <-> GSH [extracellular] + HCO3- [extracellular] + serotonin [cytosol]
   Genes: LOC111176828 and SLCO1A2
   Evidence: PMID 14579113

189. HMR_6219
   GSH [cytosol] + HCO3- [cytosol] + LTD4 [extracellular] <-> GSH [extracellular] + HCO3- [extracellular] + LTD4 [cytosol]
   Genes: SLCO2A1
   Evidence: PMID 11076394, 11076396, 14579113

190. HMR_6220
   20-hydroxy-arachidonate [cytosol] + GSH [extracellular] + HCO3- [extracellular] <-> 20-hydroxy-arachidonate [extracellular] + GSH [cytosol] + HCO3- [cytosol]
   Genes: SLCO2A1
   Evidence: PMID 11076394, 11076396, 14579113

191. HMR_6142
   20-hydroxy-arachidonate [cytosol] + glutathionyl-leukotriene C4 [extracellular] + HCO3- [extracellular] <-> 20-hydroxy-arachidonate [extracellular] + glutathionyl-leukotriene C4 [cytosol] + HCO3- [cytosol]
   Genes: LOC111176828
   Evidence: PMID 14579113, 11076396

192. HMR_6143
   20-hydroxy-arachidonate [cytosol] + HCO3- [extracellular] + S-glutathionyl-2-4-dinitrobenzene [extracellular] <-> 20-hydroxy-arachidonate [extracellular] + HCO3- [cytosol] + S-glutathionyl-2-4-dinitrobenzene [cytosol]
   Genes: LOC111176828
   Evidence: PMID 14579113, 11076396

193. HMR_6144
   20-hydroxy-arachidonate [cytosol] + HCO3- [extracellular] + S-glutathionyl-ethacrynic acid [extracellular] <-> 20-hydroxy-arachidonate [extracellular] + HCO3- [cytosol] + S-glutathionyl-ethacrynic acid [cytosol]
   Genes: LOC111176828
   Evidence: PMID 14579113, 11076396

194. HMR_6252
   20-hydroxy-arachidonate [cytosol] <-> 20-hydroxy-arachidonate [extracellular]
   Evidence: PMID 12883891, 12856180, 11023036, 1554704, 18021224, 4553030, 793184, 8725559, 8781017, 12739169

195. HMR_1878
   HCO3- [cytosol] + taurocholate [extracellular] -> HCO3- [extracellular] + taurocholate [cytosol]
   Genes: LOC111176828 or SLCO1A2 or SLCO4A1

196. HMR_6112
   HCO3- [cytosol] + S-glutathionyl-2-4-dinitrobenzene [cytosol] + thyroxine [extracellular] <-> HCO3- [extracellular] + S-glutathionyl-2-4-dinitrobenzene [extracellular] + thyroxine [cytosol]
   Genes: LOC111176828 and SLCO1A2
   Evidence: PMID 14579113, 11076396

197. HMR_6113
   HCO3- [cytosol] + S-glutathionyl-ethacrynic acid [cytosol] + thyroxine [extracellular] <-> HCO3- [extracellular] + S-glutathionyl-ethacrynic acid [extracellular] + thyroxine [cytosol]
   Genes: LOC111176828 and SLCO1A2
   Evidence: PMID 14579113, 11076396

198. HMR_6115
   HCO3- [cytosol] + S-glutathionyl-2-4-dinitrobenzene [cytosol] + triiodothyronine [extracellular] <-> HCO3- [extracellular] + S-glutathionyl-2-4-dinitrobenzene [extracellular] + triiodothyronine [cytosol]
   Genes: LOC111176828 and SLCO1A2
   Evidence: PMID 14579113, 11076396

199. HMR_6116
   HCO3- [cytosol] + S-glutathionyl-ethacrynic acid [cytosol] + triiodothyronine [extracellular] <-> HCO3- [extracellular] + S-glutathionyl-ethacrynic acid [extracellular] + triiodothyronine [cytosol]
   Genes: LOC111176828 and SLCO1A2
   Evidence: PMID 14579113, 11076396

200. HMR_6118
   HCO3- [cytosol] + reverse triiodthyronine [extracellular] + S-glutathionyl-2-4-dinitrobenzene [cytosol] <-> HCO3- [extracellular] + reverse triiodthyronine [cytosol] + S-glutathionyl-2-4-dinitrobenzene [extracellular]
   Genes: LOC111176828 and SLCO1A2
   Evidence: PMID 14579113, 11076396

201. HMR_6119
   HCO3- [cytosol] + reverse triiodthyronine [extracellular] + S-glutathionyl-ethacrynic acid [cytosol] <-> HCO3- [extracellular] + reverse triiodthyronine [cytosol] + S-glutathionyl-ethacrynic acid [extracellular]
   Genes: LOC111176828 and SLCO1A2
   Evidence: PMID 14579113, 11076396

202. HMR_6121
   HCO3- [cytosol] + prostaglandin E2 [extracellular] + S-glutathionyl-2-4-dinitrobenzene [cytosol] <-> HCO3- [extracellular] + prostaglandin E2 [cytosol] + S-glutathionyl-2-4-dinitrobenzene [extracellular]
   Genes: LOC111176828 and SLCO1A2
   Evidence: PMID 14579113, 11076396

203. HMR_6122
   HCO3- [cytosol] + prostaglandin E2 [extracellular] + S-glutathionyl-ethacrynic acid [cytosol] <-> HCO3- [extracellular] + prostaglandin E2 [cytosol] + S-glutathionyl-ethacrynic acid [extracellular]
   Genes: LOC111176828 and SLCO1A2
   Evidence: PMID 14579113, 11076396

204. HMR_6126
   glutathionyl-leukotriene C4 [cytosol] + HCO3- [cytosol] + leukotriene C4 [extracellular] <-> glutathionyl-leukotriene C4 [extracellular] + HCO3- [extracellular] + leukotriene C4 [cytosol]
   Genes: LOC111176828
   Evidence: PMID 14579113, 11076396

205. HMR_6130
   estrone 3-sulfate [extracellular] + glutathionyl-leukotriene C4 [cytosol] + HCO3- [cytosol] <-> estrone 3-sulfate [cytosol] + glutathionyl-leukotriene C4 [extracellular] + HCO3- [extracellular]
   Genes: LOC111176828
   Evidence: PMID 14579113, 11076396

206. HMR_6131
   estrone 3-sulfate [extracellular] + HCO3- [cytosol] + S-glutathionyl-2-4-dinitrobenzene [cytosol] <-> estrone 3-sulfate [cytosol] + HCO3- [extracellular] + S-glutathionyl-2-4-dinitrobenzene [extracellular]
   Genes: LOC111176828
   Evidence: PMID 14579113, 11076396

207. HMR_6132
   estrone 3-sulfate [extracellular] + HCO3- [cytosol] + S-glutathionyl-ethacrynic acid [cytosol] <-> estrone 3-sulfate [cytosol] + HCO3- [extracellular] + S-glutathionyl-ethacrynic acid [extracellular]
   Genes: LOC111176828
   Evidence: PMID 14579113, 11076396

208. HMR 7944
   estrone 3-sulfate [cytosol] <-> estrone 3-sulfate [endoplasmic reticulum]

209. HMR_6127
   HCO3- [cytosol] + leukotriene C4 [extracellular] + S-glutathionyl-2-4-dinitrobenzene [cytosol] <-> HCO3- [extracellular] + leukotriene C4 [cytosol] + S-glutathionyl-2-4-dinitrobenzene [extracellular]
   Genes: LOC111176828
   Evidence: PMID 14579113, 11076396

210. HMR_6128
   HCO3- [cytosol] + leukotriene C4 [extracellular] + S-glutathionyl-ethacrynic acid [cytosol] <-> HCO3- [extracellular] + leukotriene C4 [cytosol] + S-glutathionyl-ethacrynic acid [extracellular]
   Genes: LOC111176828
   Evidence: PMID 14579113, 11076396

211. HMR_6133
   dehydroepiandrosterone sulfate [extracellular] + glutathionyl-leukotriene C4 [cytosol] + HCO3- [cytosol] <-> dehydroepiandrosterone sulfate [cytosol] + glutathionyl-leukotriene C4 [extracellular] + HCO3- [extracellular]
   Genes: LOC111176828
   Evidence: PMID 14579113, 11076396

212. HMR_6134
   dehydroepiandrosterone sulfate [extracellular] + HCO3- [cytosol] + S-glutathionyl-2-4-dinitrobenzene [cytosol] <-> dehydroepiandrosterone sulfate [cytosol] + HCO3- [extracellular] + S-glutathionyl-2-4-dinitrobenzene [extracellular]
   Genes: LOC111176828
   Evidence: PMID 14579113, 11076396

213. HMR_6135
   dehydroepiandrosterone sulfate [extracellular] + HCO3- [cytosol] + S-glutathionyl-ethacrynic acid [cytosol] <-> dehydroepiandrosterone sulfate [cytosol] + HCO3- [extracellular] + S-glutathionyl-ethacrynic acid [extracellular]
   Genes: LOC111176828
   Evidence: PMID 14579113, 11076396

214. HMR_7951
   dehydroepiandrosterone sulfate [cytosol] <-> dehydroepiandrosterone sulfate [endoplasmic reticulum]

215. HMR_6139
   glutathionyl-leukotriene C4 [cytosol] + HCO3- [cytosol] + LTD4 [extracellular] <-> glutathionyl-leukotriene C4 [extracellular] + HCO3- [extracellular] + LTD4 [cytosol]
   Genes: LOC111176828
   Evidence: PMID 14579113, 11076396

216. HMR_6145
   glutathionyl-leukotriene C4 [cytosol] + HCO3- [cytosol] + thromboxane B2 [extracellular] <-> glutathionyl-leukotriene C4 [extracellular] + HCO3- [extracellular] + thromboxane B2 [cytosol]
   Genes: LOC111176828
   Evidence: PMID 14579113, 11076396

217. HMR_6148
   glutathionyl-leukotriene C4 [cytosol] + HCO3- [cytosol] + leukotriene A4 [extracellular] <-> glutathionyl-leukotriene C4 [extracellular] + HCO3- [extracellular] + leukotriene A4 [cytosol]
   Genes: LOC111176828
   Evidence: PMID 14579113, 11076396

218. HMR_6151
   glutathionyl-leukotriene C4 [cytosol] + HCO3- [cytosol] + leukotriene B4 [extracellular] <-> glutathionyl-leukotriene C4 [extracellular] + HCO3- [extracellular] + leukotriene B4 [cytosol]
   Genes: LOC111176828
   Evidence: PMID 14579113, 11076396

219. HMR_6154
   glutathionyl-leukotriene C4 [cytosol] + HCO3- [cytosol] + leukotriene E4 [extracellular] <-> glutathionyl-leukotriene C4 [extracellular] + HCO3- [extracellular] + leukotriene E4 [cytosol]
   Genes: LOC111176828
   Evidence: PMID 14579113, 11076396

220. HMR_6157
   glutathionyl-leukotriene C4 [cytosol] + HCO3- [cytosol] + leukotriene F4 [extracellular] <-> glutathionyl-leukotriene C4 [extracellular] + HCO3- [extracellular] + leukotriene F4 [cytosol]
   Genes: LOC111176828
   Evidence: PMID 14579113, 11076396

221. HMR_6163
   glutathionyl-leukotriene C4 [cytosol] + HCO3- [cytosol] + prostaglandin A1 [extracellular] <-> glutathionyl-leukotriene C4 [extracellular] + HCO3- [extracellular] + prostaglandin A1 [cytosol]
   Genes: LOC111176828
   Evidence: PMID 14579113, 11076396

222. HMR_6166
   glutathionyl-leukotriene C4 [cytosol] + HCO3- [cytosol] + prostaglandin A2 [extracellular] <-> glutathionyl-leukotriene C4 [extracellular] + HCO3- [extracellular] + prostaglandin A2 [cytosol]
   Genes: LOC111176828
   Evidence: PMID 14579113, 11076396

223. HMR_6169
   glutathionyl-leukotriene C4 [cytosol] + HCO3- [cytosol] + prostaglandin B1 [extracellular] <-> glutathionyl-leukotriene C4 [extracellular] + HCO3- [extracellular] + prostaglandin B1 [cytosol]
   Genes: LOC111176828
   Evidence: PMID 14579113, 11076396

224. HMR_6172
   glutathionyl-leukotriene C4 [cytosol] + HCO3- [cytosol] + prostaglandin B2 [extracellular] <-> glutathionyl-leukotriene C4 [extracellular] + HCO3- [extracellular] + prostaglandin B2 [cytosol]
   Genes: LOC111176828
   Evidence: PMID 14579113, 11076396

225. HMR_6175
   glutathionyl-leukotriene C4 [cytosol] + HCO3- [cytosol] + prostaglandin C1 [extracellular] <-> glutathionyl-leukotriene C4 [extracellular] + HCO3- [extracellular] + prostaglandin C1 [cytosol]
   Genes: LOC111176828
   Evidence: PMID 14579113, 11076396

226. HMR_6178
   glutathionyl-leukotriene C4 [cytosol] + HCO3- [cytosol] + prostaglandin C2 [extracellular] <-> glutathionyl-leukotriene C4 [extracellular] + HCO3- [extracellular] + prostaglandin C2 [cytosol]
   Genes: LOC111176828
   Evidence: PMID 14579113, 11076396

227. HMR_6181
   glutathionyl-leukotriene C4 [cytosol] + HCO3- [cytosol] + prostaglandin D1 [extracellular] <-> glutathionyl-leukotriene C4 [extracellular] + HCO3- [extracellular] + prostaglandin D1 [cytosol]
   Genes: LOC111176828
   Evidence: PMID 14579113, 11076396

228. HMR_6184
   glutathionyl-leukotriene C4 [cytosol] + HCO3- [cytosol] + prostaglandin D2 [extracellular] <-> glutathionyl-leukotriene C4 [extracellular] + HCO3- [extracellular] + prostaglandin D2 [cytosol]
   Genes: LOC111176828
   Evidence: PMID 14579113, 11076396

229. HMR_6187
   glutathionyl-leukotriene C4 [cytosol] + HCO3- [cytosol] + prostaglandin D3 [extracellular] <-> glutathionyl-leukotriene C4 [extracellular] + HCO3- [extracellular] + prostaglandin D3 [cytosol]
   Genes: LOC111176828
   Evidence: PMID 14579113, 11076396

230. HMR_6190
   glutathionyl-leukotriene C4 [cytosol] + HCO3- [cytosol] + prostaglandin E1 [extracellular] <-> glutathionyl-leukotriene C4 [extracellular] + HCO3- [extracellular] + prostaglandin E1 [cytosol]
   Genes: LOC111176828
   Evidence: PMID 14579113, 11076396

231. HMR_6193
   glutathionyl-leukotriene C4 [cytosol] + HCO3- [cytosol] + prostaglandin E3 [extracellular] <-> glutathionyl-leukotriene C4 [extracellular] + HCO3- [extracellular] + prostaglandin E3 [cytosol]
   Genes: LOC111176828
   Evidence: PMID 14579113, 11076396

232. HMR_6196
   glutathionyl-leukotriene C4 [cytosol] + HCO3- [cytosol] + prostaglandin F1alpha [extracellular] <-> glutathionyl-leukotriene C4 [extracellular] + HCO3- [extracellular] + prostaglandin F1alpha [cytosol]
   Genes: LOC111176828
   Evidence: PMID 14579113, 11076396

233. HMR_6199
   glutathionyl-leukotriene C4 [cytosol] + HCO3- [cytosol] + prostaglandin F2alpha [extracellular] <-> glutathionyl-leukotriene C4 [extracellular] + HCO3- [extracellular] + prostaglandin F2alpha [cytosol]
   Genes: LOC111176828
   Evidence: PMID 14579113, 11076396

234. HMR_6202
   glutathionyl-leukotriene C4 [cytosol] + HCO3- [cytosol] + prostaglandin F2beta [extracellular] <-> glutathionyl-leukotriene C4 [extracellular] + HCO3- [extracellular] + prostaglandin F2beta [cytosol]
   Genes: LOC111176828
   Evidence: PMID 14579113, 11076396

235. HMR_6205
   glutathionyl-leukotriene C4 [cytosol] + HCO3- [cytosol] + prostaglandin G2 [extracellular] <-> glutathionyl-leukotriene C4 [extracellular] + HCO3- [extracellular] + prostaglandin G2 [cytosol]
   Genes: LOC111176828
   Evidence: PMID 14579113, 11076396

236. HMR_6208
   glutathionyl-leukotriene C4 [cytosol] + HCO3- [cytosol] + prostaglandin H2 [extracellular] <-> glutathionyl-leukotriene C4 [extracellular] + HCO3- [extracellular] + prostaglandin H2 [cytosol]
   Genes: LOC111176828
   Evidence: PMID 14579113, 11076396

237. HMR_6211
   glutathionyl-leukotriene C4 [cytosol] + HCO3- [cytosol] + prostaglandin I2 [extracellular] <-> glutathionyl-leukotriene C4 [extracellular] + HCO3- [extracellular] + prostaglandin I2 [cytosol]
   Genes: LOC111176828
   Evidence: PMID 14579113, 11076396

238. HMR_6140
   HCO3- [cytosol] + LTD4 [extracellular] + S-glutathionyl-2-4-dinitrobenzene [cytosol] <-> HCO3- [extracellular] + LTD4 [cytosol] + S-glutathionyl-2-4-dinitrobenzene [extracellular]
   Genes: LOC111176828
   Evidence: PMID 14579113, 11076396

239. HMR_6141
   HCO3- [cytosol] + LTD4 [extracellular] + S-glutathionyl-ethacrynic acid [cytosol] <-> HCO3- [extracellular] + LTD4 [cytosol] + S-glutathionyl-ethacrynic acid [extracellular]
   Genes: LOC111176828
   Evidence: PMID 14579113, 11076396

240. HMR_6146
   HCO3- [cytosol] + S-glutathionyl-2-4-dinitrobenzene [cytosol] + thromboxane B2 [extracellular] <-> HCO3- [extracellular] + S-glutathionyl-2-4-dinitrobenzene [extracellular] + thromboxane B2 [cytosol]
   Genes: LOC111176828
   Evidence: PMID 14579113, 11076396

241. HMR_6147
   HCO3- [cytosol] + S-glutathionyl-ethacrynic acid [cytosol] + thromboxane B2 [extracellular] <-> HCO3- [extracellular] + S-glutathionyl-ethacrynic acid [extracellular] + thromboxane B2 [cytosol]
   Genes: LOC111176828
   Evidence: PMID 14579113, 11076396

242. HMR_6149
   HCO3- [cytosol] + leukotriene A4 [extracellular] + S-glutathionyl-2-4-dinitrobenzene [cytosol] <-> HCO3- [extracellular] + leukotriene A4 [cytosol] + S-glutathionyl-2-4-dinitrobenzene [extracellular]
   Genes: LOC111176828
   Evidence: PMID 14579113, 11076396

243. HMR_6150
   HCO3- [cytosol] + leukotriene A4 [extracellular] + S-glutathionyl-ethacrynic acid [cytosol] <-> HCO3- [extracellular] + leukotriene A4 [cytosol] + S-glutathionyl-ethacrynic acid [extracellular]
   Genes: LOC111176828
   Evidence: PMID 14579113, 11076396

244. HMR_6152
   HCO3- [cytosol] + leukotriene B4 [extracellular] + S-glutathionyl-2-4-dinitrobenzene [cytosol] <-> HCO3- [extracellular] + leukotriene B4 [cytosol] + S-glutathionyl-2-4-dinitrobenzene [extracellular]
   Genes: LOC111176828
   Evidence: PMID 14579113, 11076396

245. HMR_6153
   HCO3- [cytosol] + leukotriene B4 [extracellular] + S-glutathionyl-ethacrynic acid [cytosol] <-> HCO3- [extracellular] + leukotriene B4 [cytosol] + S-glutathionyl-ethacrynic acid [extracellular]
   Genes: LOC111176828
   Evidence: PMID 14579113, 11076396

246. HMR_6155
   HCO3- [cytosol] + leukotriene E4 [extracellular] + S-glutathionyl-2-4-dinitrobenzene [cytosol] <-> HCO3- [extracellular] + leukotriene E4 [cytosol] + S-glutathionyl-2-4-dinitrobenzene [extracellular]
   Genes: LOC111176828
   Evidence: PMID 14579113, 11076396

247. HMR_6156
   HCO3- [cytosol] + leukotriene E4 [extracellular] + S-glutathionyl-ethacrynic acid [cytosol] <-> HCO3- [extracellular] + leukotriene E4 [cytosol] + S-glutathionyl-ethacrynic acid [extracellular]
   Genes: LOC111176828
   Evidence: PMID 14579113, 11076396

248. HMR_6158
   HCO3- [cytosol] + leukotriene F4 [extracellular] + S-glutathionyl-2-4-dinitrobenzene [cytosol] <-> HCO3- [extracellular] + leukotriene F4 [cytosol] + S-glutathionyl-2-4-dinitrobenzene [extracellular]
   Genes: LOC111176828
   Evidence: PMID 14579113, 11076396

249. HMR_6159
   HCO3- [cytosol] + leukotriene F4 [extracellular] + S-glutathionyl-ethacrynic acid [cytosol] <-> HCO3- [extracellular] + leukotriene F4 [cytosol] + S-glutathionyl-ethacrynic acid [extracellular]
   Genes: LOC111176828
   Evidence: PMID 14579113, 11076396

250. HMR_6164
   HCO3- [cytosol] + prostaglandin A1 [extracellular] + S-glutathionyl-2-4-dinitrobenzene [cytosol] <-> HCO3- [extracellular] + prostaglandin A1 [cytosol] + S-glutathionyl-2-4-dinitrobenzene [extracellular]
   Genes: LOC111176828
   Evidence: PMID 14579113, 11076396

251. HMR_6165
   HCO3- [cytosol] + prostaglandin A1 [extracellular] + S-glutathionyl-ethacrynic acid [cytosol] <-> HCO3- [extracellular] + prostaglandin A1 [cytosol] + S-glutathionyl-ethacrynic acid [extracellular]
   Genes: LOC111176828
   Evidence: PMID 14579113, 11076396

252. HMR_6167
   HCO3- [cytosol] + prostaglandin A2 [extracellular] + S-glutathionyl-2-4-dinitrobenzene [cytosol] <-> HCO3- [extracellular] + prostaglandin A2 [cytosol] + S-glutathionyl-2-4-dinitrobenzene [extracellular]
   Genes: LOC111176828
   Evidence: PMID 14579113, 11076396

253. HMR_6168
   HCO3- [cytosol] + prostaglandin A2 [extracellular] + S-glutathionyl-ethacrynic acid [cytosol] <-> HCO3- [extracellular] + prostaglandin A2 [cytosol] + S-glutathionyl-ethacrynic acid [extracellular]
   Genes: LOC111176828
   Evidence: PMID 14579113, 11076396

254. HMR_6170
   HCO3- [cytosol] + prostaglandin B1 [extracellular] + S-glutathionyl-2-4-dinitrobenzene [cytosol] <-> HCO3- [extracellular] + prostaglandin B1 [cytosol] + S-glutathionyl-2-4-dinitrobenzene [extracellular]
   Genes: LOC111176828
   Evidence: PMID 14579113, 11076396

255. HMR_6171
   HCO3- [cytosol] + prostaglandin B1 [extracellular] + S-glutathionyl-ethacrynic acid [cytosol] <-> HCO3- [extracellular] + prostaglandin B1 [cytosol] + S-glutathionyl-ethacrynic acid [extracellular]
   Genes: LOC111176828
   Evidence: PMID 14579113, 11076396

256. HMR_6173
   HCO3- [cytosol] + prostaglandin B2 [extracellular] + S-glutathionyl-2-4-dinitrobenzene [cytosol] <-> HCO3- [extracellular] + prostaglandin B2 [cytosol] + S-glutathionyl-2-4-dinitrobenzene [extracellular]
   Genes: LOC111176828
   Evidence: PMID 14579113, 11076396

257. HMR_6174
   HCO3- [cytosol] + prostaglandin B2 [extracellular] + S-glutathionyl-ethacrynic acid [cytosol] <-> HCO3- [extracellular] + prostaglandin B2 [cytosol] + S-glutathionyl-ethacrynic acid [extracellular]
   Genes: LOC111176828
   Evidence: PMID 14579113, 11076396

258. HMR_6176
   HCO3- [cytosol] + prostaglandin C1 [extracellular] + S-glutathionyl-2-4-dinitrobenzene [cytosol] <-> HCO3- [extracellular] + prostaglandin C1 [cytosol] + S-glutathionyl-2-4-dinitrobenzene [extracellular]
   Genes: LOC111176828
   Evidence: PMID 14579113, 11076396

259. HMR_6177
   HCO3- [cytosol] + prostaglandin C1 [extracellular] + S-glutathionyl-ethacrynic acid [cytosol] <-> HCO3- [extracellular] + prostaglandin C1 [cytosol] + S-glutathionyl-ethacrynic acid [extracellular]
   Genes: LOC111176828
   Evidence: PMID 14579113, 11076396

260. HMR_6179
   HCO3- [cytosol] + prostaglandin C2 [extracellular] + S-glutathionyl-2-4-dinitrobenzene [cytosol] <-> HCO3- [extracellular] + prostaglandin C2 [cytosol] + S-glutathionyl-2-4-dinitrobenzene [extracellular]
   Genes: LOC111176828
   Evidence: PMID 14579113, 11076396

261. HMR_6180
   HCO3- [cytosol] + prostaglandin C2 [extracellular] + S-glutathionyl-ethacrynic acid [cytosol] <-> HCO3- [extracellular] + prostaglandin C2 [cytosol] + S-glutathionyl-ethacrynic acid [extracellular]
   Genes: LOC111176828
   Evidence: PMID 14579113, 11076396

262. HMR_6182
   HCO3- [cytosol] + prostaglandin D1 [extracellular] + S-glutathionyl-2-4-dinitrobenzene [cytosol] <-> HCO3- [extracellular] + prostaglandin D1 [cytosol] + S-glutathionyl-2-4-dinitrobenzene [extracellular]
   Genes: LOC111176828
   Evidence: PMID 14579113, 11076396

263. HMR_6183
   HCO3- [cytosol] + prostaglandin D1 [extracellular] + S-glutathionyl-ethacrynic acid [cytosol] <-> HCO3- [extracellular] + prostaglandin D1 [cytosol] + S-glutathionyl-ethacrynic acid [extracellular]
   Genes: LOC111176828
   Evidence: PMID 14579113, 11076396

264. HMR_6185
   HCO3- [cytosol] + prostaglandin D2 [extracellular] + S-glutathionyl-2-4-dinitrobenzene [cytosol] <-> HCO3- [extracellular] + prostaglandin D2 [cytosol] + S-glutathionyl-2-4-dinitrobenzene [extracellular]
   Genes: LOC111176828
   Evidence: PMID 14579113, 11076396

265. HMR_6186
   HCO3- [cytosol] + prostaglandin D2 [extracellular] + S-glutathionyl-ethacrynic acid [cytosol] <-> HCO3- [extracellular] + prostaglandin D2 [cytosol] + S-glutathionyl-ethacrynic acid [extracellular]
   Genes: LOC111176828
   Evidence: PMID 14579113, 11076396

266. HMR_6188
   HCO3- [cytosol] + prostaglandin D3 [extracellular] + S-glutathionyl-2-4-dinitrobenzene [cytosol] <-> HCO3- [extracellular] + prostaglandin D3 [cytosol] + S-glutathionyl-2-4-dinitrobenzene [extracellular]
   Genes: LOC111176828
   Evidence: PMID 14579113, 11076396

267. HMR_6189
   HCO3- [cytosol] + prostaglandin D3 [extracellular] + S-glutathionyl-ethacrynic acid [cytosol] <-> HCO3- [extracellular] + prostaglandin D3 [cytosol] + S-glutathionyl-ethacrynic acid [extracellular]
   Genes: LOC111176828
   Evidence: PMID 14579113, 11076396

268. HMR_6191
   HCO3- [cytosol] + prostaglandin E1 [extracellular] + S-glutathionyl-2-4-dinitrobenzene [cytosol] <-> HCO3- [extracellular] + prostaglandin E1 [cytosol] + S-glutathionyl-2-4-dinitrobenzene [extracellular]
   Genes: LOC111176828
   Evidence: PMID 14579113, 11076396

269. HMR_6192
   HCO3- [cytosol] + prostaglandin E1 [extracellular] + S-glutathionyl-ethacrynic acid [cytosol] <-> HCO3- [extracellular] + prostaglandin E1 [cytosol] + S-glutathionyl-ethacrynic acid [extracellular]
   Genes: LOC111176828
   Evidence: PMID 14579113, 11076396

270. HMR_6194
   HCO3- [cytosol] + prostaglandin E3 [extracellular] + S-glutathionyl-2-4-dinitrobenzene [cytosol] <-> HCO3- [extracellular] + prostaglandin E3 [cytosol] + S-glutathionyl-2-4-dinitrobenzene [extracellular]
   Genes: LOC111176828
   Evidence: PMID 14579113, 11076396

271. HMR_6195
   HCO3- [cytosol] + prostaglandin E3 [extracellular] + S-glutathionyl-ethacrynic acid [cytosol] <-> HCO3- [extracellular] + prostaglandin E3 [cytosol] + S-glutathionyl-ethacrynic acid [extracellular]
   Genes: LOC111176828
   Evidence: PMID 14579113, 11076396

272. HMR_6197
   HCO3- [cytosol] + prostaglandin F1alpha [extracellular] + S-glutathionyl-2-4-dinitrobenzene [cytosol] <-> HCO3- [extracellular] + prostaglandin F1alpha [cytosol] + S-glutathionyl-2-4-dinitrobenzene [extracellular]
   Genes: LOC111176828
   Evidence: PMID 14579113, 11076396

273. HMR_6198
   HCO3- [cytosol] + prostaglandin F1alpha [extracellular] + S-glutathionyl-ethacrynic acid [cytosol] <-> HCO3- [extracellular] + prostaglandin F1alpha [cytosol] + S-glutathionyl-ethacrynic acid [extracellular]
   Genes: LOC111176828
   Evidence: PMID 14579113, 11076396

274. HMR_6200
   HCO3- [cytosol] + prostaglandin F2alpha [extracellular] + S-glutathionyl-2-4-dinitrobenzene [cytosol] <-> HCO3- [extracellular] + prostaglandin F2alpha [cytosol] + S-glutathionyl-2-4-dinitrobenzene [extracellular]
   Genes: LOC111176828
   Evidence: PMID 14579113, 11076396

275. HMR_6201
   HCO3- [cytosol] + prostaglandin F2alpha [extracellular] + S-glutathionyl-ethacrynic acid [cytosol] <-> HCO3- [extracellular] + prostaglandin F2alpha [cytosol] + S-glutathionyl-ethacrynic acid [extracellular]
   Genes: LOC111176828
   Evidence: PMID 14579113, 11076396

276. HMR_6203
   HCO3- [cytosol] + prostaglandin F2beta [extracellular] + S-glutathionyl-2-4-dinitrobenzene [cytosol] <-> HCO3- [extracellular] + prostaglandin F2beta [cytosol] + S-glutathionyl-2-4-dinitrobenzene [extracellular]
   Genes: LOC111176828
   Evidence: PMID 14579113, 11076396

277. HMR_6204
   HCO3- [cytosol] + prostaglandin F2beta [extracellular] + S-glutathionyl-ethacrynic acid [cytosol] <-> HCO3- [extracellular] + prostaglandin F2beta [cytosol] + S-glutathionyl-ethacrynic acid [extracellular]
   Genes: LOC111176828
   Evidence: PMID 14579113, 11076396

278. HMR_6206
   HCO3- [cytosol] + prostaglandin G2 [extracellular] + S-glutathionyl-2-4-dinitrobenzene [cytosol] <-> HCO3- [extracellular] + prostaglandin G2 [cytosol] + S-glutathionyl-2-4-dinitrobenzene [extracellular]
   Genes: LOC111176828
   Evidence: PMID 14579113, 11076396

279. HMR_6207
   HCO3- [cytosol] + prostaglandin G2 [extracellular] + S-glutathionyl-ethacrynic acid [cytosol] <-> HCO3- [extracellular] + prostaglandin G2 [cytosol] + S-glutathionyl-ethacrynic acid [extracellular]
   Genes: LOC111176828
   Evidence: PMID 14579113, 11076396

280. HMR_6209
   HCO3- [cytosol] + prostaglandin H2 [extracellular] + S-glutathionyl-2-4-dinitrobenzene [cytosol] <-> HCO3- [extracellular] + prostaglandin H2 [cytosol] + S-glutathionyl-2-4-dinitrobenzene [extracellular]
   Genes: LOC111176828
   Evidence: PMID 14579113, 11076396

281. HMR_6210
   HCO3- [cytosol] + prostaglandin H2 [extracellular] + S-glutathionyl-ethacrynic acid [cytosol] <-> HCO3- [extracellular] + prostaglandin H2 [cytosol] + S-glutathionyl-ethacrynic acid [extracellular]
   Genes: LOC111176828
   Evidence: PMID 14579113, 11076396

282. HMR_6212
   HCO3- [cytosol] + prostaglandin I2 [extracellular] + S-glutathionyl-2-4-dinitrobenzene [cytosol] <-> HCO3- [extracellular] + prostaglandin I2 [cytosol] + S-glutathionyl-2-4-dinitrobenzene [extracellular]
   Genes: LOC111176828
   Evidence: PMID 14579113, 11076396

283. HMR_6213
   HCO3- [cytosol] + prostaglandin I2 [extracellular] + S-glutathionyl-ethacrynic acid [cytosol] <-> HCO3- [extracellular] + prostaglandin I2 [cytosol] + S-glutathionyl-ethacrynic acid [extracellular]
   Genes: LOC111176828
   Evidence: PMID 14579113, 11076396

284. HMR_6221
   GSH [cytosol] + HCO3- [cytosol] + leukotriene A4 [extracellular] <-> GSH [extracellular] + HCO3- [extracellular] + leukotriene A4 [cytosol]
   Genes: SLCO2A1
   Evidence: PMID 11076394, 11076396, 14579113

285. HMR_6222
   GSH [cytosol] + HCO3- [cytosol] + leukotriene B4 [extracellular] <-> GSH [extracellular] + HCO3- [extracellular] + leukotriene B4 [cytosol]
   Genes: SLCO2A1
   Evidence: PMID 11076394, 11076396, 14579113

286. HMR_6223
   GSH [cytosol] + HCO3- [cytosol] + leukotriene F4 [extracellular] <-> GSH [extracellular] + HCO3- [extracellular] + leukotriene F4 [cytosol]
   Genes: SLCO2A1
   Evidence: PMID 11076394, 11076396, 14579113

287. HMR_6224
   GSH [cytosol] + HCO3- [cytosol] + prostaglandin A1 [extracellular] <-> GSH [extracellular] + HCO3- [extracellular] + prostaglandin A1 [cytosol]
   Genes: SLCO2A1
   Evidence: PMID 11076394, 11076396, 14579113

288. HMR_6225
   GSH [cytosol] + HCO3- [cytosol] + prostaglandin A2 [extracellular] <-> GSH [extracellular] + HCO3- [extracellular] + prostaglandin A2 [cytosol]
   Genes: SLCO2A1
   Evidence: PMID 11076394, 11076396, 14579113

289. HMR_6226
   GSH [cytosol] + HCO3- [cytosol] + prostaglandin B1 [extracellular] <-> GSH [extracellular] + HCO3- [extracellular] + prostaglandin B1 [cytosol]
   Genes: SLCO2A1
   Evidence: PMID 11076394, 11076396, 14579113

290. HMR_6227
   GSH [cytosol] + HCO3- [cytosol] + prostaglandin B2 [extracellular] <-> GSH [extracellular] + HCO3- [extracellular] + prostaglandin B2 [cytosol]
   Genes: SLCO2A1
   Evidence: PMID 11076394, 11076396, 14579113

291. HMR_6228
   GSH [cytosol] + HCO3- [cytosol] + prostaglandin C1 [extracellular] <-> GSH [extracellular] + HCO3- [extracellular] + prostaglandin C1 [cytosol]
   Genes: SLCO2A1
   Evidence: PMID 11076394, 11076396, 14579113

292. HMR_6229
   GSH [cytosol] + HCO3- [cytosol] + prostaglandin C2 [extracellular] <-> GSH [extracellular] + HCO3- [extracellular] + prostaglandin C2 [cytosol]
   Genes: SLCO2A1
   Evidence: PMID 11076394, 11076396, 14579113

293. HMR_6230
   GSH [cytosol] + HCO3- [cytosol] + prostaglandin D1 [extracellular] <-> GSH [extracellular] + HCO3- [extracellular] + prostaglandin D1 [cytosol]
   Genes: SLCO2A1
   Evidence: PMID 11076394, 11076396, 14579113

294. HMR_6231
   GSH [cytosol] + HCO3- [cytosol] + prostaglandin D2 [extracellular] <-> GSH [extracellular] + HCO3- [extracellular] + prostaglandin D2 [cytosol]
   Genes: SLCO2A1
   Evidence: PMID 11076394, 11076396, 14579113

295. HMR_6232
   GSH [cytosol] + HCO3- [cytosol] + prostaglandin D3 [extracellular] <-> GSH [extracellular] + HCO3- [extracellular] + prostaglandin D3 [cytosol]
   Genes: SLCO2A1
   Evidence: PMID 11076394, 11076396, 14579113

296. HMR_6233
   GSH [cytosol] + HCO3- [cytosol] + prostaglandin E1 [extracellular] <-> GSH [extracellular] + HCO3- [extracellular] + prostaglandin E1 [cytosol]
   Genes: SLCO2A1
   Evidence: PMID 11076394, 11076396, 14579113

297. HMR_6234
   GSH [cytosol] + HCO3- [cytosol] + prostaglandin E3 [extracellular] <-> GSH [extracellular] + HCO3- [extracellular] + prostaglandin E3 [cytosol]
   Genes: SLCO2A1
   Evidence: PMID 11076394, 11076396, 14579113

298. HMR_6235
   GSH [cytosol] + HCO3- [cytosol] + prostaglandin F1alpha [extracellular] <-> GSH [extracellular] + HCO3- [extracellular] + prostaglandin F1alpha [cytosol]
   Genes: SLCO2A1
   Evidence: PMID 11076394, 11076396, 14579113

299. HMR_6236
   GSH [cytosol] + HCO3- [cytosol] + prostaglandin F2alpha [extracellular] <-> GSH [extracellular] + HCO3- [extracellular] + prostaglandin F2alpha [cytosol]
   Genes: SLCO2A1
   Evidence: PMID 11076394, 11076396, 14579113

300. HMR_6237
   GSH [cytosol] + HCO3- [cytosol] + prostaglandin F2beta [extracellular] <-> GSH [extracellular] + HCO3- [extracellular] + prostaglandin F2beta [cytosol]
   Genes: SLCO2A1
   Evidence: PMID 11076394, 11076396, 14579113

Subsystem: Transport reactions